Sucrose metabolism in Anaerovirgula multivorans

Class: Glycan biosynthesis. Proteins placed by automatic annotation (unreviewed entries).

Other members. Genes: SAMN05446037_1003225 (A0A239BEV1)
